1810030O07Rik
Organism: Mus musculus (translated from human by orthology)
Evidence: text mining, prediction, high-throughput screens or automatic expansion of pathway diagrams; not curated as such by hand
Identifier: Q8C5K5
Protein name: Uncharacterized protein CXorf38 homolog

Text-mined or predicted regulation:
- Transcription factors without a cited paper, each regulates transcription of 1810030O07Rik: E2f1, Ets1, Foxa1, Stat1, Tfap2c [PAZAR, DoRothEA confidence D]; Nrf1 [ENCODE-proximal]